tetrahydrofolate biosynthesis II

Organism: Sphagnum fallax
Source: SfallaxCyc enzyme list, placed on PMN pathways by enzyme name (computationally predicted pathway/genome database)

Identifier: PWY-3742
Pathway class: Folate Biosynthesis
Evidence in the reference record: computational

Summary (from the reference record of this pathway):
General information: Tetrahydrofolate (vitamin B9) and its derivatives, commonly termed folates, are vital cofactors for enzymes mediating one-carbon-transfer reactions [PMID 9190084] [PMID 10785666]. Folates are involved in a wide range of key metabolic functions including the biosynthesis of methionine, purines, thymidylate and panthotenate. In plants folates are also involved in photorespiration, amino acid metabolism and chloroplastic protein biosynthesis [PMID 11960743] [PMID 12644692]. The fluxes through C1 pathways mediated by folates are especially high for methylated compounds such as the secondary metabolites lignin, alkaloids and betaines and for primary metabolites such as choline, pectine and chlorophyll [PMID 11337394]. Although the biosynthetic steps in microbial folate biosynthesis essentially mirror the plant variant several differences are noteworthy. In contrast to the bacteria pathway (superpathway of tetrahydrofolate biosynthesis and salvage) which predominantly takes place in the cytosol, the plant variant of tetrahydrofolate biosynthesis is split between three subcellular compartments [PMID 11960743]. Several plant enzymes involved in the tetrahydrofolate biosynthesis differ from their microbial counterparts with regard to functionality, regulation and composition [PMID 9190084] [PMID 14745019] [PMID 15500462]. Plants prefer the polyglutamylated forms of folates (compare folate polyglutamylation, folate polyglutamylation II) since the turnover rate of those compounds is markedly increased [PMID 9190084] and meets the high demands for folates as observed in plants [PMID 11960743]. In addition the conjugated forms of folate facilitate the retention of the vitamin within the cell and its subcellular compartments [PMID 1916088]. Bacteria, fungi, and plants synthesize folates de novo, but humans are unable to synthesize folate and need a dietary supply. Lack of folate is the most serious vitamin deficiency decease for humans and results in reduced DNA synthesis and cell division rate. Folates are, to a varying degree, all unstable, due to the oxidative cleavage into pteridine and pPABA glutamate moieties which is additionally promoted by light. The high demand for folate in fundamental metabolic processes and their chemical susceptibility to oxygen and light may be part of the difficulties to prevent folate deficiency even in highly developed countries and has aroused intensive research to genetically engineer the folate biosynthetic pathway. Special information: Folates are tripartite molecules and are made up of pterin, p-aminobenzoate (pABA) and glutamate moieties. In plants the pterin moiety is formed from GTP in the cytosol, which couples to pABA (synthesized in plastids) in mitochondria followed by subsequent glutamylation and reduction steps which may take place in cytosol, mitochondria and plastids [PMID 11960743] [PMID 11752472]. The one-carbon units are either attached to the N-5 of the pterin moiety, to the N-10 of the pAPA moiety or are brigded in between those two (e.g. 5,10-methenyl or methylene-THF). Increased efforts in research to unravel the plant folate biosynthesis have recently resulted in the cloning of the missing plant enzymes - aminodeoxychorismate synthase (ADCS) [PMID 14745019], aminodeoxychorismate lyase (ADC lyase) [PMID 15500462] and dihydroneopterin aldolase (DHN aldolase) [PMID 15107504] [PMID 15165863]completing the enzymatic steps in folate biosynthesis. In the pABA branch a reaction unique to plants has been identified, which reversibly converts pABA to its glucose ester by a cytosolic glucosyltransferase. It has been shown that most of the pAPA in plants exists as glucose ester. Although the physiological function of this reaction remains to be elucidated the glucose ester was proposed to be involved in storage and transportation processes of pAPA [PMID 12668665]. The complete set of folate enzymes is only present in mitochondria. However, the recent discovery that folylpolyglutamate synthases are present in cytosol, mitochondria and plastids with each of them encoded by a different gene in Arabidopsis thaliana [PMID 11752472] points to the fact that at least parts of the pathway can be carried out independently in those compartments. Interestingly, the enzyme hydrolyzing the polyglutamylated folates (γ-glutamyl hydrolase) has been found to be an extracellular enzyme in plants [PMID 8912628]. Consequently, the transport and exact conversion of folates and their derivatives within the different cell compartments and their regulation pattern remains to be clarified before successfully attempting the endeavor to genetically engineer this pathway.

Reaction steps:
1. GTP + H2O => H+ + formate + 7,8-dihydroneopterin 3'-triphosphate (EC 3.5.4.16; GTP-CYCLOHYDRO-I-RXN)
   enzyme: GTP cyclohydrolase I, encoded by Sphfalx01G100400, Sphfalx05G025000
2. 7,8-dihydroneopterin 3'-triphosphate + H2O => H+ + 7,8-dihydroneopterin 3'-phosphate + diphosphate (EC 3.6.1.67; H2NEOPTERINP3PYROPHOSPHOHYDRO-RXN)
   enzyme: dihydroneopterin triphosphate diphosphatase, encoded by Sphfalx03G067400
3. 7,8-dihydroneopterin 3'-phosphate + H2O => D-erythro-7,8-dihydroneopterin + phosphate (EC 3.6.1; DIHYDRONEOPTERIN-MONO-P-DEPHOS-RXN)
   no enzyme is linked to this step in the database
4. D-erythro-7,8-dihydroneopterin => glycolaldehyde + 6-(hydroxymethyl)-7,8-dihydropterin (EC 4.1.2.25; H2NEOPTERINALDOL-RXN)
   enzyme: dihydroneopterin aldolase, encoded by Sphfalx02G086400
5. 6-(hydroxymethyl)-7,8-dihydropterin + ATP => H+ + (7,8-dihydropterin-6-yl)methyl diphosphate + AMP (EC 2.7.6.3; H2PTERIDINEPYROPHOSPHOKIN-RXN)
   enzyme: 2-amino-4-hydroxy-6-hydroxymethyldihydropteridine diphosphokinase, encoded by Sphfalx03G121600
6. chorismate + L-glutamine => 4-amino-4-deoxychorismate + L-glutamate (EC 2.6.1.85; PABASYN-RXN)
   enzyme: 4-amino-4-deoxychorismate synthase, encoded by Sphfalx18G056100
7. 4-amino-4-deoxychorismate => H+ + 4-aminobenzoate + pyruvate (EC 4.1.3.38; ADCLY-RXN)
   enzyme: aminodeoxychorismate lyase, encoded by Sphfalx13G022800, Sphfalx18G080700
8. (7,8-dihydropterin-6-yl)methyl diphosphate + 4-aminobenzoate => 7,8-dihydropteroate + diphosphate (EC 2.5.1.15; H2PTEROATESYNTH-RXN)
   enzyme: dihydropteroate synthase, encoded by Sphfalx03G121600
   follows step 5
9. L-glutamate + 7,8-dihydropteroate + ATP => H+ + 7,8-dihydrofolate monoglutamate + phosphate + ADP (EC 6.3.2.12; DIHYDROFOLATESYNTH-RXN)
   enzyme: dihydrofolate synthetase, encoded by Sphfalx07G018700
10. a 7,8-dihydrofolate + NADPH + H+ => a tetrahydrofolate + NADP+ (EC 1.5.1.3; DIHYDROFOLATEREDUCT-RXN)
   enzyme: dihydrofolate reductase, encoded by Sphfalx01G078700, Sphfalx07G054500, Sphfalx01G198500, Sphfalx02G084400
11. a tetrahydrofolate + L-glutamate + ATP => a tetrahydrofolate + ADP + phosphate (EC 6.3.2.17; FOLYLPOLYGLUTAMATESYNTH-RXN)
   enzyme: folylpoly-alpha-glutamate synthetase, encoded by Sphfalx06G029200
12. 5,6,7,8-tetrahydrofolate + L-glutamate + ATP => 2 H+ + THF-L-glutamate + ADP + phosphate (EC 6.3.2.17; RXN-6102)
   no enzyme is linked to this step in the database
   follows step 10
13. UDP-α-D-glucose + 4-aminobenzoate => p-aminobenzoate-β-D-glucopyranosyl ester + UDP (RXN-6142)
   no enzyme is linked to this step in the database
   follows step 7
14. a 5,10-methenyltetrahydrofolate + H2O <=> an N10-formyltetrahydrofolate + H+ (EC 3.5.4.9; METHENYLTHFCYCLOHYDRO-RXN)
   enzyme: methenyltetrahydrofolate cyclohydrolase, encoded by Sphfalx13G035700, Sphfalx16G048900, Sphfalx18G087000
15. an N10-formyltetrahydrofolate + ADP + phosphate <=> a tetrahydrofolate + ATP + formate (EC 6.3.4.3; FORMATETHFLIG-RXN)
   enzyme: formate:tetrahydropteroylpolyglutamate ligase, encoded by Sphfalx18G049300

Genes (18): Sphfalx01G100400, Sphfalx05G025000, Sphfalx03G067400, Sphfalx02G086400, Sphfalx03G121600, Sphfalx18G056100, Sphfalx13G022800, Sphfalx18G080700, Sphfalx07G018700, Sphfalx01G078700, Sphfalx07G054500, Sphfalx01G198500, Sphfalx02G084400, Sphfalx06G029200, Sphfalx13G035700, Sphfalx16G048900, Sphfalx18G087000, Sphfalx18G049300
